RNA biosynthesis > RNA polymerase II-dependent transcription > transcription initiation > TFIIh basal transcription factor complex > core module > component SSL1
Punica granatum, MapMan bin assignment (PLAZA 5.0)

Identifier: 15.3.3.5.1.2
Parent bin: RNA biosynthesis > RNA polymerase II-dependent transcription > transcription initiation > TFIIh basal transcription factor complex > core module

Genes assigned to this bin (1):
- PGR119G0371
